7-cyano-7-deazaguanine biosynthesis in Eubacterium ramulus ATCC 29099

Class: Purine metabolism. Proteins placed by automatic annotation (unreviewed entries).

Member: 6-carboxytetrahydropterin synthase (EC 4.1.2.50). Genes: HMPREF0373_01368 (U2R0X2)
  7,8-dihydroneopterin 3'-triphosphate + H2O = 6-carboxy-5,6,7,8-tetrahydropterin + triphosphate + acetaldehyde + 2 H(+) [RHEA:27966]
Member: 7-carboxy-7-deazaguanine synthase (EC 4.3.99.3). Genes: queE (HMPREF0373_01369, U2PU07)
  6-carboxy-5,6,7,8-tetrahydropterin + H(+) = 7-carboxy-7-carbaguanine + NH4(+) [RHEA:27974]
Member: 7-cyano-7-deazaguanine synthase (EC 6.3.4.20). Genes: queC (HMPREF0373_01371, U2PT13)
  7-carboxy-7-carbaguanine + NH4(+) + 2 ATP = 7-cyano-7-carbaguanine + 2 AMP + 2 diphosphate + 2 H(+) [RHEA:27982]
